Organism: Anaerofustis stercorihominis DSM 17244. Proteins placed by automatic annotation (unreviewed entries).

Member. Genes: ANASTE_00285 (B1C6E5), ANASTE_00302 (B1C6G2)
  butanoate + acetyl-CoA = butanoyl-CoA + acetate [RHEA:30071]
Other members. Genes: ANASTE_01222 (B1CB73)

Pathway: butanoate metabolism (lipid metabolism) in Anaerofustis stercorihominis DSM 17244.
